Organism: Homo sapiens

Components:
- ACOT7 (Cytosolic acyl coenzyme A thioester hydrolase, UniProt O00154)
- COQ9 (Ubiquinone biosynthesis protein COQ9, mitochondrial, UniProt O75208)
- UBXN7 (UBX domain-containing protein 7, UniProt O94888)
- ME2 (NAD-dependent malic enzyme, mitochondrial, UniProt P23368)
- SMS (Spermine synthase, UniProt P52788)
- ADK (Adenosine kinase, UniProt P55263)
- SCARB2 (Lysosome membrane protein 2, UniProt Q14108)
- PDCD4 (Programmed cell death protein 4, UniProt Q53EL6)
- RSRC2 (Arginine/serine-rich coiled-coil protein 2, UniProt Q7L4I2)
- IL27 (Interleukin-27 subunit alpha, UniProt Q8NEV9)
- FARSB (Phenylalanine--tRNA ligase beta subunit, UniProt Q9NSD9)
- HPF1 (Histone PARylation factor 1, UniProt Q9NWY4)
- WIF1 (Wnt inhibitory factor 1, UniProt Q9Y5W5)

hu.MAP: huMAP3_08042.1
Evidence: machine learning method evidence used in automatic assertion (ECO:0008004)

Complex: Predicted complex ACOT7-ADK-COQ9-FARSB and others
Complex Portal accession: CPX-19859